L-proline degradation into L-glutamate in Halomonas huangheensis

Class: Amino-acid degradation. Proteins placed by automatic annotation (unreviewed entries).

Sub-pathway: L-glutamate from L-proline
Step 2 of 2: L-glutamate gamma-semialdehyde dehydrogenase (EC 1.2.1.88); proline dehydrogenase (EC 1.5.5.2). Genes: BJB45_14195 (W1N762)
  L-glutamate 5-semialdehyde + NAD(+) + H2O = L-glutamate + NADH + 2 H(+) [RHEA:30235]
  L-proline + a quinone = (S)-1-pyrroline-5-carboxylate + a quinol + H(+) [RHEA:23784]
